Glycine, serine, alanine, and threonine metabolism in Erythrobacter atlanticus s21 N3
Subsystem of EMBL GEMs Erythrobacter atlanticus s21 N3, a genome-scale metabolic model of Erythrobacter atlanticus s21 N3. It holds 3 reactions and 3 genes.
The model file names no subsystems; reactions are grouped by the subsystem or pathway that their identifiers have in BiGG, VMH, KEGG or MetaCyc, so a group may be only a fragment of its pathway.

reaction | equation | compartment | EC | gene rule | PMID
HSDx | L-Homoserine + NAD+ <-> L-Aspartate 4-semialdehyde + H+ + NADH | cytosol | 1.1.1.3 | WP_048884684.1 | -
THRA2i: L-allo-Threonine Aldolase | L-Allo-threonine -> Acetaldehyde + Glycine | cytosol | 4.1.2.5 | WP_048884660.1 or WP_048886926.1 | -
THRAi: Threonine aldolase | L-Threonine -> Acetaldehyde + Glycine | cytosol | 4.1.2.5 | WP_048884660.1 or WP_048886926.1 | -